Tetrahydrofolate biosynthesis in Paenilisteria weihenstephanensis

Class: Cofactor biosynthesis. Proteins placed by automatic annotation (unreviewed entries).

Sub-pathway: 2-amino-4-hydroxy-6-hydroxymethyl-7,8-dihydropteridine diphosphate from 7,8-dihydroneopterin triphosphate
Step 3 of 4: dihydroneopterin aldolase (EC 4.1.2.25). Genes: UE46_01395 (A0A1S7FR30)
  7,8-dihydroneopterin = 6-hydroxymethyl-7,8-dihydropterin + glycolaldehyde [RHEA:10540]
Step 4 of 4: 2-amino-4-hydroxy-6-hydroxymethyldihydropteridine diphosphokinase (EC 2.7.6.3). Genes: UE46_01400 (A0A1S7FR10)
  6-hydroxymethyl-7,8-dihydropterin + ATP = (7,8-dihydropterin-6-yl)methyl diphosphate + AMP + H(+) [RHEA:11412]

Sub-pathway: 7,8-dihydrofolate from 2-amino-4-hydroxy-6-hydroxymethyl-7,8-dihydropteridine diphosphate and 4-aminobenzoate
Step 1 of 2: dihydropteroate synthase (EC 2.5.1.15). Genes: UE46_01390 (A0A1S7FYG4)
  (7,8-dihydropterin-6-yl)methyl diphosphate + 4-aminobenzoate = 7,8-dihydropteroate + diphosphate [RHEA:19949]

Sub-pathway: 5,6,7,8-tetrahydrofolate from 7,8-dihydrofolate
Step 1 of 1: dihydrofolate reductase (EC 1.5.1.3). Genes: UE46_07130 (A0A1S7FTR3)
  (6S)-5,6,7,8-tetrahydrofolate + NADP(+) = 7,8-dihydrofolate + NADPH + H(+) [RHEA:15009]
